Organism: Helicobacter mehlei. Proteins placed by automatic annotation (unreviewed entries).

Sub-pathway: 2-hydroxy-3-oxobutyl phosphate from D-ribulose 5-phosphate
Step 1 of 1: 3,4-dihydroxy-2-butanone-4-phosphate synthase (EC 4.1.99.12). Genes: ribB (FNE76_06015, A0A553UPE2)
  D-ribulose 5-phosphate = (2S)-2-hydroxy-3-oxobutyl phosphate + formate + H(+) [RHEA:18457]

Sub-pathway: 5-amino-6-(D-ribitylamino)uracil from GTP
Step 1 of 4: GTP cyclohydrolase II (EC 3.5.4.25). Genes: ribA (FNE76_05045, A0A553UUC7)
  GTP + 4 H2O = 2,5-diamino-6-hydroxy-4-(5-phosphoribosylamino)-pyrimidine + formate + 2 phosphate + 3 H(+) [RHEA:23704]

Sub-pathway: riboflavin from 2-hydroxy-3-oxobutyl phosphate and 5-amino-6-(D-ribitylamino)uracil
Step 1 of 2: 6,7-dimethyl-8-ribityllumazine synthase (EC 2.5.1.78). Genes: ribH (FNE76_05540, A0A553UR02)
  (2S)-2-hydroxy-3-oxobutyl phosphate + 5-amino-6-(D-ribitylamino)uracil = 6,7-dimethyl-8-(1-D-ribityl)lumazine + phosphate + 2 H2O + H(+) [RHEA:26152]

Not placed at a step:
Other members. Genes: ribD (FNE76_00365, A0A553V392)

Pathway: riboflavin biosynthesis (cofactor biosynthesis) in Helicobacter mehlei.
